AGORA2 Rhizobium leguminosarum Vaf 108: Naphthalene degradation
Organism: Rhizobium leguminosarum Vaf 108
3 reactions and 2 genes.

1. salicylate,NADH:oxygen oxidoreductase, EC 1.14.13.1
   4-Hydroxymethylsalicylate + 2 H+ + NADH + O2 => 4-Hydroxymethylcatechol + CO2 + H2O + NAD+  (cytosol)
   Genes: BMW22_RS10145 or BMW22_RS29265

2. salicylate,NADH:oxygen oxidoreductase, EC 1.14.13.1
   2 H+ + m-Cresotic acid + NADH + O2 => 4-Methylcatechol + CO2 + H2O + NAD+  (cytosol)
   Genes: BMW22_RS29265 or BMW22_RS10145

3. salicylate,NADH:oxygen oxidoreductase, EC 1.14.13.1
   3-Methylsalicylate + 2 H+ + NADH + O2 => 3-Methylcatechol + CO2 + H2O + NAD+  (cytosol)
   Genes: BMW22_RS10145 or BMW22_RS29265